6-hydroxymethyl-dihydropterin diphosphate biosynthesis I

Organism: Streptococcus thermophilus CBC-S77
Source: Streptococcus_thermophilus_CBC_S77_PGDB PathoLogic 1.0 (computationally predicted pathway/genome database)

Identifier: PWY-6147
Pathway class: 6-Hydroxymethyl-Dihydropterin Diphosphate Biosynthesis
Part of: superpathway of tetrahydrofolate biosynthesis
Linked pathways: GTP -> superpathway of guanosine nucleotides de novo biosynthesis II; (7,8-dihydropterin-6-yl)methyl diphosphate -> superpathway of tetrahydrofolate biosynthesis and salvage
Evidence: computational

Steps:
1. GTP + H2O => H+ + formate + 7,8-dihydroneopterin 3'-triphosphate (EC 3.5.4.16; GTP-CYCLOHYDRO-I-RXN)
   enzyme: GTP cyclohydrolase 1 type 2, encoded by NDNNOAAD_00755
   enzyme: GTP cyclohydrolase 1, encoded by folE (NDNNOAAD_00887)
2. 7,8-dihydroneopterin 3'-triphosphate + H2O => H+ + 7,8-dihydroneopterin 3'-phosphate + diphosphate (EC 3.6.1.67; H2NEOPTERINP3PYROPHOSPHOHYDRO-RXN)
   no enzyme is linked to this step in the database
3. 7,8-dihydroneopterin 3'-phosphate + H2O => D-erythro-7,8-dihydroneopterin + phosphate (EC 3.6.1; DIHYDRONEOPTERIN-MONO-P-DEPHOS-RXN)
   no enzyme is linked to this step in the database
4. D-erythro-7,8-dihydroneopterin => glycolaldehyde + 6-(hydroxymethyl)-7,8-dihydropterin (EC 4.1.2.25; H2NEOPTERINALDOL-RXN)
   enzyme: Dihydroneopterin aldolase, encoded by folB (NDNNOAAD_00884)
5. 6-(hydroxymethyl)-7,8-dihydropterin + ATP => H+ + (7,8-dihydropterin-6-yl)methyl diphosphate + AMP (EC 2.7.6.3; H2PTERIDINEPYROPHOSPHOKIN-RXN)
   enzyme: 2-amino-4-hydroxy-6- hydroxymethyldihydropteridine pyrophosphokinase, encoded by folK (NDNNOAAD_00883)

Genes (4): NDNNOAAD_00755, folE, folB, folK
